A KEGG organism pathway
Organism: Eumetopias jubatus (Steller sea lion) (Eukaryotes > Animals > Mammals > Carnivora)
Genes are placed on KEGG's reference pathway by orthology. The organism may not use every step.

[Interactions and regulation (reference wiring, genes placed by orthology)]
PEX1 is linked to PEX6 (relation type not given).
PEX6 is linked to PEX26 (relation type not given).
PEX7 is linked to PEX5L/PEX5 (relation type not given).
PEX5L/PEX5 is linked to PEX14 (relation type not given).
PEX13 is linked to PEX14 (relation type not given).

[Genes]
IDH1 (114215995): isocitrate dehydrogenase [NADP] cytoplasmic [K00031; EC 1.1.1.42]
IDH2 (114223260): isocitrate dehydrogenase [NADP], mitochondrial isoform X1 [K00031; EC 1.1.1.42]
XDH (114219619): xanthine dehydrogenase/oxidase [K00106; EC 1.17.1.4, 1.17.3.2]
ACOX3 (114197905): peroxisomal acyl-coenzyme A oxidase 3 isoform X1 [K00232; EC 1.3.3.6]
ACOX1 (114216211): peroxisomal acyl-coenzyme A oxidase 1 isoform X1 [K00232; EC 1.3.3.6]
DDO (114209952): D-aspartate oxidase isoform X1 [K00272; EC 1.4.3.1]
DAO (114219202): D-amino-acid oxidase [K00273; EC 1.4.3.3]
PIPOX (114213947): peroxisomal sarcosine oxidase [K00306; EC 1.5.3.1, 1.5.3.7]
PAOX (114221820): peroxisomal N(1)-acetyl-spermine/spermidine oxidase isoform X1 [K00308; EC 1.5.3.13]
114203621: phytanoyl-CoA dioxygenase, peroxisomal-like [K00477; EC 1.14.11.18]
114203622: phytanoyl-CoA dioxygenase, peroxisomal-like [K00477; EC 1.14.11.18]
114210443: phytanoyl-CoA dioxygenase, peroxisomal-like [K00477; EC 1.14.11.18]
CRAT (114212926): carnitine O-acetyltransferase isoform X1 [K00624; EC 2.3.1.7]
GNPAT (114210265): dihydroxyacetone phosphate acyltransferase isoform X1 [K00649; EC 2.3.1.42]
114213433: acyl-coenzyme A amino acid N-acyltransferase 2-like [K00659; EC 2.3.1.65, 3.1.2.27, 3.1.2.2]
114213445: LOW QUALITY PROTEIN: bile acid-CoA:amino acid N-acyltransferase-like [K00659; EC 2.3.1.65, 3.1.2.27, 3.1.2.2]
AGPS (114224339): alkyldihydroxyacetonephosphate synthase, peroxisomal [K00803; EC 2.5.1.26]
AGXT (114210876): serine--pyruvate aminotransferase [K00830; EC 2.6.1.44, 2.6.1.45, 2.6.1.51]
MVK (114219130): mevalonate kinase [K00869; EC 2.7.1.36]
MLYCD (114202024): malonyl-CoA decarboxylase, mitochondrial [K01578; EC 4.1.1.9]
HMGCLL1 (114204645): 3-hydroxymethyl-3-methylglutaryl-CoA lyase, cytoplasmic isoform X1 [K01640; EC 4.1.3.4]
HMGCL (114217134): hydroxymethylglutaryl-CoA lyase, mitochondrial [K01640; EC 4.1.3.4]
AMACR (114204791): alpha-methylacyl-CoA racemase [K01796; EC 5.1.99.4]
ACSL4 (114198328): long-chain-fatty-acid--CoA ligase 4 isoform X1 [K01897; EC 6.2.1.3]
ACSL5 (114200032): long-chain-fatty-acid--CoA ligase 5 [K01897; EC 6.2.1.3]
ACSL1 (114206072): long-chain-fatty-acid--CoA ligase 1 isoform X1 [K01897; EC 6.2.1.3]
ACSL6 (114209511): long-chain-fatty-acid--CoA ligase 6 isoform X1 [K01897; EC 6.2.1.3]
ACSL3 (114210769): long-chain-fatty-acid--CoA ligase 3 isoform X1 [K01897; EC 6.2.1.3]
NUDT12 (114208667): peroxisomal NADH pyrophosphatase NUDT12 [K03426; EC 3.6.1.22]
NUDT13 (114214173): nucleoside diphosphate-linked moiety X motif 13 isoform X1 [K03426; EC 3.6.1.22]
CAT (114196902): catalase [K03781; EC 1.11.1.6]
SOD2 (114209329): superoxide dismutase [Mn], mitochondrial [K04564; EC 1.15.1.1]
SOD1 (114217149): superoxide dismutase [Cu-Zn] [K04565; EC 1.15.1.1]
ABCD1 (114201595): LOW QUALITY PROTEIN: ATP-binding cassette sub-family D member 1 [K05675; EC 7.6.2.4]
ABCD2 (114216667): ATP-binding cassette sub-family D member 2 isoform X1 [K05676; EC 7.6.2.4]
ABCD4 (114200372): ATP-binding cassette sub-family D member 4 isoform X1 [K05678; EC 7.6.2.8]
CROT (114222147): peroxisomal carnitine O-octanoyltransferase [K05940; EC 2.3.1.137]
PEX2 (114215924): peroxisome biogenesis factor 2 isoform X1 [K06664; EC 2.3.2.27, 2.3.2.36]
ACAA1 (114212363): 3-ketoacyl-CoA thiolase, peroxisomal isoform X1 [K07513; EC 2.3.1.16]
EHHADH (114207180): peroxisomal bifunctional enzyme [K07514; EC 4.2.1.17, 1.1.1.35, 5.3.3.8]
PECR (114215911): peroxisomal trans-2-enoyl-CoA reductase isoform X1 [K07753; EC 1.3.1.38]
EPHX2 (114217531): bifunctional epoxide hydrolase 2 [K08726; EC 3.3.2.10, 3.1.3.76]
SLC27A2 (114206446): very long-chain acyl-CoA synthetase [K08746; EC 6.2.1.-, 6.2.1.3]
SCP2 (114212153): non-specific lipid-transfer protein [K08764; EC 2.3.1.176]
ACOX2 (114214660): peroxisomal acyl-coenzyme A oxidase 2 [K10214; EC 1.17.99.3]
114217937: dehydrogenase/reductase SDR family member 4 [K11147; EC 1.1.-.-]
114208959: LOW QUALITY PROTEIN: peroxiredoxin-5, mitochondrial-like [K11187; EC 1.11.1.24]
PRDX5 (114220261): peroxiredoxin-5, mitochondrial [K11187; EC 1.11.1.24]
HAO2 (114208118): hydroxyacid oxidase 2 [K11517; EC 1.1.3.15]
HAO1 (114216435): hydroxyacid oxidase 1 [K11517; EC 1.1.3.15]
ACOT8 (114223172): acyl-coenzyme A thioesterase 8 isoform X1 [K11992; EC 3.1.2.27]
HACL1 (114205724): 2-hydroxyacyl-CoA lyase 1 isoform X1 [K12261; EC 4.1.2.63]
HSD17B4 (114209435): peroxisomal multifunctional enzyme type 2 isoform X1 [K12405; EC 1.1.1.-, 4.2.1.107, 4.2.1.119]
ECH1 (114198953): delta(3,5)-Delta(2,4)-dienoyl-CoA isomerase, mitochondrial [K12663; EC 5.3.3.21]
DECR2 (114215739): peroxisomal 2,4-dienoyl-CoA reductase isoform X1 [K13237; EC 1.3.1.124]
ECI2 (114223855): enoyl-CoA delta isomerase 2, mitochondrial [K13239; EC 5.3.3.8]
NOS2 (114214012): nitric oxide synthase, inducible isoform X1 [K13241; EC 1.14.13.39]
PMVK (114198722): phosphomevalonate kinase isoform X1 [K13273; EC 2.7.4.2]
114211709: peroxiredoxin-1 [K13279; EC 1.11.1.24]
PRDX1 (114224292): peroxiredoxin-1 [K13279; EC 1.11.1.24]
GSTK1 (114211762): glutathione S-transferase kappa 1 isoform X1 [K13299; EC 2.5.1.18]
PEX16 (114215374): peroxin-16 [K13335]
PEX3 (114222733): peroxisomal biogenesis factor 3 [K13336]
PEX19 (114199131): peroxin-19 [K13337]
PEX1 (114220362): peroxisome biogenesis factor 1 isoform X1 [K13338; EC 3.6.4.-]
PEX6 (114204537): peroxisome biogenesis factor 6 isoform X1 [K13339; EC 3.6.4.-]
PEX26 (114222564): peroxin-26 [K13340]
PEX7 (114222796): peroxin-7 [K13341]
PEX5L (114207020): PEX5-related protein isoform X1 [K13342]
PEX5 (114222593): peroxisomal biogenesis factor 5 isoform X1 [K13342]
PEX14 (114213328): peroxisomal membrane protein PEX14 isoform X1 [K13343]
PEX13 (114198291): peroxin-13 [K13344]
PEX12 (114214000): peroxisome assembly protein 12 [K13345]
PEX10 (114213196): peroxisome biogenesis factor 10 isoform X1 [K13346; EC 2.3.2.27]
PXMP2 (114202368): peroxisomal membrane protein 2 [K13347]
MPV17L2 (114196448): protein Mpv17 [K13348]
MPV17 (114206019): protein Mpv17 [K13348]
MPV17L (114219843): Mpv17-like protein [K13349]
PXMP4 (114220686): peroxisomal membrane protein 4 [K13350]
PEX11A (114223312): peroxin-11A [K13351]
PEX11B (114197304): peroxin-11B [K13352]
PEX11G (114200824): peroxin-11C [K13353]
SLC25A17 (114218473): solute carrier family 25 (peroxisomal adenine nucleotide transporter), member 17 [K13354]
NUDT19 (114224446): nucleoside diphosphate-linked moiety X motif 19 [K13355; EC 3.6.1.77]
FAR2 (114216625): fatty acyl-CoA reductase 2 [K13356; EC 1.2.1.84]
FAR1 (114219263): fatty acyl-CoA reductase 1 [K13356; EC 1.2.1.84]
114203747: peroxisomal coenzyme A diphosphatase NUDT7-like [K17879; EC 3.6.1.77]
NUDT7 (114203857): peroxisomal coenzyme A diphosphatase NUDT7 [K17879; EC 3.6.1.77]
114203896: peroxisomal coenzyme A diphosphatase NUDT7-like [K17879; EC 3.6.1.77]

The pathway described above: Peroxisome - Eumetopias jubatus (Steller sea lion)
KEGG pathway eju04146
Class: Cellular Processes > Transport and catabolism
